Organism: Oryza sativa Japonica Group

Receptors in cell-cell communication lists:
- Os11g0134900: listed by PlantPhoneDB; from orthologs
- Os11g0135000: listed by PlantPhoneDB; from orthologs
- Os11g0135900: listed by PlantPhoneDB; from orthologs
- Os12g0132800: listed by PlantPhoneDB; from orthologs

Ligand: Os10g0438600